A KEGG organism pathway
Organism: Pseudomonas vanderleydeniana (Prokaryotes > Bacteria > other Gammaproteobacteria > Pseudomonas)
The steps and any description are KEGG's general ones. This genome's genes are matched to them by orthology.

Reactions
- 1-Hydroxymethylnaphthalene => 1-Naphthaldehyde. 1-Hydroxymethylnaphthalene + NAD+ <=> 1-Naphthaldehyde + NADH + H+ (R06917, EC 1.1.1.1). Catalysed by alcohol dehydrogenase: HU752_021660; S-(hydroxymethyl)glutathione dehydrogenase / alcohol dehydrogenase: HU752_007040; alcohol dehydrogenase: yiaY (HU752_008075).
- (2-Naphthyl)methanol => 2-Naphthaldehyde. (2-Naphthyl)methanol + NAD+ <=> 2-Naphthaldehyde + NADH + H+ (R06927, EC 1.1.1.1). Catalysed by alcohol dehydrogenase: HU752_021660; S-(hydroxymethyl)glutathione dehydrogenase / alcohol dehydrogenase: HU752_007040; alcohol dehydrogenase: yiaY.

This pathway is Naphthalene degradation - Pseudomonas vanderleydeniana.
KEGG pathway pvw00626
Class: Metabolism > Xenobiotics biodegradation and metabolism
